AGORA2 Paenibacillus ihuae GD6: Valine, leucine, and isoleucine metabolism
Organism: Paenibacillus ihuae GD6
33 reactions and 21 genes.
Reactions are grouped by the subsystem they have in other AGORA2 strains.

1. (R)-2,3-Dihydroxy-3-methylpentanoate:NADP+ oxidoreductase (23DHMPO), EC 1.1.1.86
   (R)-2,3-Dihydroxy-3-methylpentanoate + NADP+ ⇌ (R)-3-Hydroxy-3-methyl-2-oxopentanoate + H+ + NADPH  (cytoplasm)
   Genes: AQR02_RS03135

2. (S)-2-Aceto-2-hydroxybutanoate isomerase (2AHBUTI), EC 1.1.1.86, 5.4.99.3
   (S)-2-Aceto-2-hydroxybutanoate ⇌ (R)-3-Hydroxy-3-methyl-2-oxopentanoate  (cytoplasm)
   Genes: AQR02_RS03135

3. (S)-2-methylbutanoyl-CoA:enzyme N6-(dihydrolipoyl)lysine S-(2-methylbutanoyl)transferase (2MEBCOADH), EC 2.3.1.168
   2-methylbutanoyl-CoA(4-) + dihydrolipoamide ⇌ S-(2-Methylbutanoyl)-dihydrolipoamide + CoA  (cytoplasm)
   Genes: AQR02_RS16825

4. 3-methylbutanoyl-CoA:enzyme N6-(dihydrolipoyl)lysine (3MEBCOADH), EC 2.3.1.168
   dihydrolipoamide + Isovaleryl-CoA ⇌ S-(2-Methylbutanoyl)-dihydrolipoamide + CoA  (cytoplasm)
   Genes: AQR02_RS16825

5. LPAMMBT2, EC 1.2.4.4
   2-Methyl-1-hydroxybutyl-TPP + lipoamide ⇌ S-(2-Methylbutanoyl)-dihydrolipoamide + Thiamine diphosphate  (cytoplasm)
   Genes: AQR02_RS16830 and AQR02_RS16835

6. Branched-chain alpha-keto acid dehydrogenase, E1 component, beta subunit (EC 1.2.4.4) (3MOBDC2)
   3-methyl-2-oxobutanoate + H+ + Thiamine diphosphate → 2-Methyl-1-hydroxypropyl-TPP + CO2  (cytoplasm)
   Genes: AQR02_RS16835 and AQR02_RS16830

7. LPAMMPT, EC 1.2.4.4
   2-Methyl-1-hydroxypropyl-TPP + lipoamide ⇌ S-(2-Methylpropanoyl)-dihydrolipoamide + Thiamine diphosphate  (cytoplasm)
   Genes: AQR02_RS16835 and AQR02_RS16830

8. 2-methylpropanoyl-coa[c]:enzyme N6-(dihydrolipoyl)lysine (DHLCOALT), EC 2.3.1.168
   dihydrolipoamide + isobutyryl-CoA(4-) ⇌ S-(2-Methylpropanoyl)-dihydrolipoamide + CoA  (cytoplasm)
   Genes: AQR02_RS16825

9. 3 methyl 2 oxopentanoate decarboxylase (3MOPDC2), EC 1.2.4.4
   3-methyl-2-oxopentanoate + H+ + Thiamine diphosphate → 2-Methyl-1-hydroxybutyl-TPP + CO2  (cytoplasm)
   Genes: AQR02_RS16830 and AQR02_RS16835

10. 4-methyl-2-oxopentanoate decarboxylase (4MOPDC2), EC 1.2.4.4
   4-methyl-2-oxopentanoate + H+ + Thiamine diphosphate → 3-Methyl-1-hydroxybutyl-TPP + CO2  (cytoplasm)
   Genes: AQR02_RS16835 and AQR02_RS16830

11. LPAMMBT, EC 1.2.4.4
   3-Methyl-1-hydroxybutyl-TPP + lipoamide ⇌ S-(3-Methylbutanoyl)-dihydrolipoamide + Thiamine diphosphate  (cytoplasm)
   Genes: AQR02_RS16830 and AQR02_RS16835

12. (S)-2-Aceto-2-hydroxybutanoate pyruvate-lyase (carboxylating) (ACHBPL), EC 2.2.1.6
   2-Oxobutanoate + Hydroxy ethyl Thiamin diphosphate ⇌ (S)-2-Aceto-2-hydroxybutanoate + Thiamine diphosphate  (cytoplasm)
   Genes: AQR02_RS03130 and (AQR02_RS16355 or AQR02_RS03125)

13. pyruvatethiamin diphosphate acetaldehydetransferase (ACLS_a), EC 2.2.1.6
   H+ + Pyruvate + Thiamine diphosphate → CO2 + Hydroxy ethyl Thiamin diphosphate  (cytoplasm)
   Genes: ((AQR02_RS03125 or AQR02_RS16355) and AQR02_RS03130) or (AQR02_RS13065 and AQR02_RS13060)

14. 2-Acetolactate pyruvate-lyase (carboxylating) (ACLS_b), EC 2.2.1.6
   (S)-2-Acetolactate + Thiamine diphosphate ⇌ Hydroxy ethyl Thiamin diphosphate + Pyruvate  (cytoplasm)
   Genes: AQR02_RS03130 and (AQR02_RS16355 or AQR02_RS03125)

15. Lipoamide synthase (LPAMS), EC 1.2.4.1
   S-Acetyldihydrolipoamide + Thiamine diphosphate → Hydroxy ethyl Thiamin diphosphate + lipoamide  (cytoplasm)
   Genes: AQR02_RS13060 and AQR02_RS13065

16. dihydroxy-acid dehydratase (2,3-dihydroxy-3-methylbutanoate) (DHAD1), EC 4.2.1.9
   (R)-2,3-Dihydroxy-3-methylbutanoate → 3-methyl-2-oxobutanoate + H2O  (cytoplasm)
   Genes: AQR02_RS04940

17. 3-methyl-2-oxobutanoate synthase (3MOBS), EC 2.3.3.13, 4.1.3.12
   3-Carboxy-3-hydroxy-4-methylpentanoate + CoA + H+ ⇌ 3-methyl-2-oxobutanoate + Acetyl-CoA + H2O  (cytoplasm)
   Genes: AQR02_RS01145 or AQR02_RS03140

18. Valine dehydrogenase (NAD+) (L_VALMOD), EC 1.4.1.23
   H2O + NAD+ + L-valine ⇌ 3-methyl-2-oxobutanoate + H+ + NADH + Ammonium  (cytoplasm)
   Genes: AQR02_RS00745

19. Valine Transaminase (VALTA), EC 2.6.1.42, 2.6.1.6
   2-Oxoglutarate + L-valine ⇌ 3-methyl-2-oxobutanoate + L-glutamate  (cytoplasm)
   Genes: AQR02_RS22600

20. Isoleucine Transaminase (ILETA), EC 2.6.1.42
   2-Oxoglutarate + L-isoleucine ⇌ 3-methyl-2-oxopentanoate + L-glutamate  (cytoplasm)
   Genes: AQR02_RS22600

21. Leucine Transaminase (LEUTA), EC 2.6.1.42, 2.6.1.6, 2.6.1.67
   2-Oxoglutarate + L-leucine ⇌ 4-methyl-2-oxopentanoate + L-glutamate  (cytoplasm)
   Genes: AQR02_RS22600

22. Dihydroxy-acid dehydratase (2,3-dihydroxy-3-methylpentanoate) (DHAD2), EC 4.2.1.9
   (R)-2,3-Dihydroxy-3-methylpentanoate → 3-methyl-2-oxopentanoate + H2O  (cytoplasm)
   Genes: AQR02_RS04940

23. 3 hydroxyisobutyrate dehydrogenase (HIBD), EC 1.1.1.31
   3-hydroxy-2-methylpropanoate + NAD+ → 2-methyl-3-oxopropanoate + H+ + NADH  (cytoplasm)
   Genes: AQR02_RS02680 or AQR02_RS15935

24. methylmalonate-semialdehyde dehydrogenase (MMSAD1), EC 1.2.1.27
   2-methyl-3-oxopropanoate + CoA + NAD+ → CO2 + NADH + Propanoyl-CoA  (cytoplasm)
   Genes: AQR02_RS26280 or AQR02_RS20975

25. 3-isopropylmalate dehydrogenase (EC 1.1.1.85) (IPMDr)
   3-Carboxy-2-hydroxy-4-methylpentanoate + NAD+ ⇌ 3-Carboxy-4-methyl-2-oxopentanoate + H+ + NADH  (cytoplasm)
   Genes: AQR02_RS03190

26. 3-isopropylmalate dehydratase (IPPMIa), EC 4.2.1.33
   3-Carboxy-2-hydroxy-4-methylpentanoate ⇌ 2-Isopropylmaleate + H2O  (cytoplasm)
   Genes: AQR02_RS15885 or AQR02_RS15890 or (AQR02_RS15890 and AQR02_RS15885)

27. 2-isopropylmalate hydratase (IPPMIb), EC 4.2.1.33
   2-Isopropylmaleate + H2O ⇌ 3-Carboxy-3-hydroxy-4-methylpentanoate  (cytoplasm)
   Genes: AQR02_RS15885 or AQR02_RS15890 or (AQR02_RS15890 and AQR02_RS15885)

28. ketol-acid reductoisomerase (2,3-dihydroxy-3-methylbutanoate) (KARA1), EC 1.1.1.86
   (R)-2,3-Dihydroxy-3-methylbutanoate + NADP+ ⇌ (S)-2-Acetolactate + H+ + NADPH  (cytoplasm)
   Genes: AQR02_RS03135

29. (S)-2-Acetolactate isomerase (ALACI), EC 5.4.99.3, 1.1.1.86
   (S)-2-Acetolactate ⇌ 2-Oxo-3-hydroxyisovalerate  (cytoplasm)
   Genes: AQR02_RS03135

30. ketol-acid reductoisomerase (2,3-dihydroxy-3-methylbutanoate) (KARA3), EC 1.1.1.86
   (R)-2,3-Dihydroxy-3-methylbutanoate + NADP+ ⇌ 2-Oxo-3-hydroxyisovalerate + H+ + NADPH  (cytoplasm)
   Genes: AQR02_RS03135

31. L-leucine:NAD+ oxidoreductase(deaminating) irreversible (LLEUD)
   H2O + L-leucine + NAD+ → 4-methyl-2-oxopentanoate + H+ + NADH + Ammonium  (cytoplasm)
   Genes: AQR02_RS00745

32. ile-L[c]:nad[c]+ oxidoreductase(deaminating) irreversible (L_ILE3MRi)
   H2O + L-isoleucine + NAD+ → 3-methyl-2-oxopentanoate + H+ + NADH + Ammonium  (cytoplasm)
   Genes: AQR02_RS00745

33. methylmalonate-semialdehyde dehydrogenase (malonic semialdehyde) (MMSAD3), EC 1.2.1.27
   CoA + 3-oxopropanoate + NAD+ → Acetyl-CoA + CO2 + NADH  (cytoplasm)
   Genes: AQR02_RS26280 or AQR02_RS20975

Genes: AQR02_RS03135, AQR02_RS16825, AQR02_RS16835, AQR02_RS16830, AQR02_RS01145, AQR02_RS03140, AQR02_RS03130, AQR02_RS16355, AQR02_RS03125, AQR02_RS13065, AQR02_RS13060, AQR02_RS04940, AQR02_RS02680, AQR02_RS15935, AQR02_RS22600, AQR02_RS03190, AQR02_RS15885, AQR02_RS15890, AQR02_RS00745, AQR02_RS26280, AQR02_RS20975